Organism: Oryza rufipogon
Source: PlantRegMap (part 2 of 8)
Method: promoter scan with the factor's binding motif, no further support

Genes with the motif in their promoter, continued:
ORUFI09G12510, ORUFI04G29090, ORUFI06G08250, ORUFI01G00450, ORUFI10G11700, ORUFI02G28890, ORUFI07G14900, ORUFI04G21000, ORUFI06G29230, ORUFI09G18150, ORUFI06G23610, ORUFI08G08130, ORUFI03G36950, ORUFI01G39750, ORUFI07G25020, ORUFI02G06470, ORUFI01G24610, ORUFI11G09740, ORUFI04G12450, ORUFI01G02900, EPlORUG00000000687, ORUFI06G06890, ORUFI07G17770, ORUFI06G10230, ORUFI12G13600,
ORUFI08G12980, ORUFI03G39940, ORUFI05G25280, ORUFI01G27880, ORUFI01G12440, ORUFI02G04040, ORUFI09G20250, ORUFI02G02160, ORUFI07G20020, ORUFI03G39920, ORUFI04G17180, ORUFI11G15740, ORUFI10G16690, ORUFI07G22330, ORUFI03G08410, ORUFI05G16670, ORUFI08G22470, ORUFI01G22310, ORUFI07G13580, ORUFI01G10770, ORUFI04G22700, ORUFI09G13860, ORUFI11G07700, ORUFI03G09050, ORUFI02G15880,
ORUFI08G09630, ORUFI01G18820, ORUFI04G10760, ORUFI12G18210, ORUFI12G05630, ORUFI03G35500, ORUFI05G21310, ORUFI01G44340, ORUFI02G08880, ORUFI02G08050, ORUFI02G19630, ORUFI04G32620, ORUFI04G16960, ORUFI01G26220, ORUFI08G23590, ORUFI06G19650, ORUFI10G20970, ORUFI09G18460, EPlORUG00000002602, ORUFI03G28010, ORUFI11G16230, ORUFI03G19030, ORUFI06G26760, ORUFI11G17980, ORUFI01G05070,
ORUFI08G13430, ORUFI03G42460, ORUFI08G02650, ORUFI02G18300, ORUFI10G09610, ORUFI06G26700, ORUFI08G26310, ORUFI07G21280, ORUFI04G00050, ORUFI09G16730, ORUFI03G36730, ORUFI05G04300, ORUFI11G17550, EPlORUG00000000373, ORUFI12G10220, ORUFI01G34190, ORUFI01G15120, ORUFI01G26360, ORUFI09G21940, ORUFI04G15620, ORUFI06G05670, ORUFI03G16240, ORUFI04G07980, ORUFI05G28060, ORUFI08G23880,
ORUFI04G25860, ORUFI06G13400, ORUFI05G25500, ORUFI10G00220, ORUFI01G02080, ORUFI07G19750, ORUFI12G19510, ORUFI02G38860, ORUFI09G12050, ORUFI09G15850, ORUFI01G29160, ORUFI05G05270, ORUFI07G15020, ORUFI05G05780, ORUFI06G05440, ORUFI06G29660, ORUFI05G10940, ORUFI11G05760, ORUFI02G10750, ORUFI02G38470, ORUFI03G19220, ORUFI04G18870, ORUFI07G19080, ORUFI03G10070, ORUFI04G31190,
ORUFI03G42780, ORUFI08G12010, ORUFI12G18550, ORUFI11G23690, ORUFI06G17790, ORUFI12G13220, ORUFI02G03600, ORUFI04G05120, ORUFI05G08710, ORUFI11G06270, ORUFI04G02550, ORUFI06G03660, ORUFI08G05160, ORUFI11G12790, ORUFI05G12500, ORUFI07G23380, ORUFI05G24380, ORUFI03G06460, ORUFI10G18760, ORUFI02G20540, ORUFI12G20560, ORUFI02G14020, ORUFI01G30410, ORUFI03G04320, ORUFI07G05980,
ORUFI02G00560, ORUFI06G22150, ORUFI06G29400, ORUFI03G26730, ORUFI10G19170, ORUFI02G31180, ORUFI10G08890, ORUFI11G07450, EPlORUG00000003000, ORUFI01G11980, ORUFI09G19150, ORUFI12G03140, ORUFI06G08000, ORUFI02G32220, ORUFI10G20710, ORUFI06G25020, ORUFI12G14780, ORUFI01G36590, ORUFI04G24720, ORUFI12G00340, ORUFI01G13790, ORUFI01G26940, ORUFI10G05250, ORUFI09G16970, ORUFI01G19600,
ORUFI03G03210, ORUFI07G27430, ORUFI01G00500, ORUFI02G28860, ORUFI05G04080, ORUFI05G19050, ORUFI10G03100, ORUFI02G08160, ORUFI01G13450, ORUFI12G01240, ORUFI05G20540, ORUFI06G09660, ORUFI01G03190, ORUFI12G04720, ORUFI11G08410, ORUFI01G37350, ORUFI10G13430, ORUFI11G17920, ORUFI12G10550, ORUFI12G18490, ORUFI02G00510, ORUFI07G11360, ORUFI04G32570, ORUFI03G19730, ORUFI03G15270,
EPlORUG00000000331, ORUFI12G16010, ORUFI03G19690, ORUFI05G17910, ORUFI03G00700, ORUFI09G11120, ORUFI01G35390, ORUFI09G12020, ORUFI04G04720, ORUFI01G37920, ORUFI05G15080, ORUFI06G25530, ORUFI03G09660, ORUFI08G11710, ORUFI07G04300, ORUFI08G03950, ORUFI04G06150, ORUFI02G10760, ORUFI11G16280, ORUFI12G21930, ORUFI02G20690, ORUFI02G30290, ORUFI09G19090, ORUFI05G24950, ORUFI07G18820,
ORUFI06G03610, ORUFI05G13640, ORUFI02G14280, ORUFI01G20370, ORUFI03G00690, ORUFI06G13690, ORUFI03G29740, ORUFI02G24830, ORUFI02G00740, ORUFI01G49310, ORUFI06G01480, ORUFI01G32350, ORUFI03G35030, ORUFI01G38270, ORUFI04G17420, ORUFI06G17380, ORUFI01G21190, ORUFI10G00730, ORUFI06G12130, ORUFI01G24690, ORUFI04G27680, ORUFI07G24170, ORUFI11G04120, ORUFI12G17880, ORUFI05G27570,
ORUFI07G16940, ORUFI10G14350, ORUFI05G29030, ORUFI08G15260, ORUFI12G04490, ORUFI05G04180, ORUFI05G20480, ORUFI05G17070, ORUFI12G03500, ORUFI03G01950, ORUFI04G11860, ORUFI04G19060, ORUFI03G20620, ORUFI02G29700, ORUFI04G11650, ORUFI04G06560, ORUFI11G10760, ORUFI04G29550, ORUFI12G17390, ORUFI01G44350, ORUFI11G12190, ORUFI04G32050, ORUFI01G23840, ORUFI01G05080, ORUFI08G03800,
ORUFI02G29440, ORUFI10G09620, ORUFI09G16190, ORUFI09G03670, ORUFI06G09920, ORUFI08G19320, ORUFI05G07380, ORUFI07G23700, ORUFI10G18780, ORUFI01G06490, ORUFI10G19970, ORUFI02G40230, ORUFI09G21760, ORUFI06G02790, ORUFI03G31190, ORUFI11G11510, ORUFI10G20760, ORUFI09G03710, ORUFI10G06750, ORUFI01G14430, ORUFI01G06940, ORUFI01G47870, ORUFI06G23580, ORUFI07G15480, ORUFI01G21490,
ORUFI03G09750, ORUFI06G05220, ORUFI04G18200, ORUFI01G03020, ORUFI01G07760, ORUFI06G03010, ORUFI01G32120, ORUFI04G05270, ORUFI03G12070, ORUFI06G20140, ORUFI03G36300, ORUFI04G15910, ORUFI07G26580, ORUFI01G13370, ORUFI12G17050, ORUFI12G00310, ORUFI05G15340, ORUFI08G03730, ORUFI12G03830, ORUFI04G19730, ORUFI02G10450, ORUFI07G06880, ORUFI01G28440, ORUFI12G13820, ORUFI05G16290,
ORUFI10G06960, ORUFI11G06930, ORUFI02G24330, ORUFI02G16880, ORUFI06G12640, ORUFI08G06840, ORUFI01G42970, ORUFI10G00630, ORUFI04G29850, ORUFI04G05630, ORUFI12G18290, ORUFI02G12320, ORUFI10G18710, ORUFI03G39030, ORUFI01G18130, ORUFI06G20080, ORUFI02G12100, ORUFI04G21690, ORUFI02G11450, ORUFI12G09450, ORUFI05G08280, ORUFI02G19350, ORUFI04G15130, ORUFI05G23230, ORUFI11G05530,
ORUFI04G28930, ORUFI06G17610, ORUFI06G05870, ORUFI03G13760, ORUFI03G28780, ORUFI05G21550, ORUFI03G27020, ORUFI11G07850, ORUFI09G01470, ORUFI01G05580, ORUFI02G24360, ORUFI09G14680, ORUFI11G25230, ORUFI03G34070, ORUFI12G01830, ORUFI03G39980, ORUFI11G11690, ORUFI12G01890, ORUFI08G10590, ORUFI06G11640, ORUFI01G00150, ORUFI06G23790, ORUFI05G17030, ORUFI05G19770, ORUFI03G16070,
ORUFI01G40980, ORUFI10G16000, ORUFI05G14270, ORUFI11G18310, ORUFI03G21380, ORUFI07G24600, ORUFI04G06120, ORUFI01G48590, ORUFI01G23850, ORUFI07G16710, ORUFI01G37960, ORUFI02G07970, ORUFI12G01880, ORUFI01G01840, ORUFI02G22780, ORUFI10G04940, ORUFI01G03360, ORUFI11G04260, ORUFI10G00330, ORUFI03G31110, ORUFI03G25790, ORUFI11G09620, EPlORUG00000000606, ORUFI08G02710, ORUFI05G27510,
ORUFI01G02210, ORUFI03G00660, ORUFI08G02340, ORUFI02G24720, ORUFI04G13400, ORUFI05G18330, ORUFI01G16620, ORUFI12G05110, ORUFI04G14800, ORUFI05G03610, ORUFI02G22650, ORUFI07G01620, ORUFI11G13410, ORUFI05G20190, ORUFI12G10870, ORUFI07G14710, ORUFI09G10970, ORUFI11G02620, ORUFI01G16310, ORUFI12G04570, ORUFI06G27810, ORUFI04G00960, ORUFI08G26270, ORUFI07G28210, ORUFI04G00880,
ORUFI03G03610, ORUFI03G38780, ORUFI11G07980, ORUFI07G17100, EPlORUG00000002311, ORUFI07G13900, ORUFI05G20710, ORUFI10G04550, ORUFI08G23220, ORUFI07G08810, ORUFI07G23280, EPlORUG00000000403, ORUFI11G16850, ORUFI04G13660, ORUFI06G27960, ORUFI04G10060, ORUFI09G06930, ORUFI03G40990, ORUFI08G15530, ORUFI11G22100, ORUFI10G17590, ORUFI09G17480, ORUFI04G27730, ORUFI06G17870, ORUFI11G01250,
ORUFI09G15950, ORUFI02G16620, EPlORUG00000002465, ORUFI05G10090, ORUFI02G32080, ORUFI09G01430, ORUFI05G16720, ORUFI02G22070, ORUFI08G07590, ORUFI10G02780, ORUFI10G07920, ORUFI03G33770, ORUFI02G07640, ORUFI01G43250, ORUFI02G39440, ORUFI03G37260, ORUFI03G28210, ORUFI08G05990, ORUFI04G17210, ORUFI08G19840, ORUFI02G28570, ORUFI03G17930, ORUFI05G05640, ORUFI06G23400, ORUFI01G01960,
ORUFI03G24960, ORUFI08G12400, ORUFI01G47180, ORUFI03G40390, ORUFI07G01030, ORUFI12G02750, ORUFI10G14430, ORUFI04G14930, ORUFI10G15750, ORUFI11G10290, ORUFI08G08230, ORUFI02G05930, ORUFI02G22150, ORUFI12G22210, ORUFI09G21730, ORUFI03G14280, ORUFI03G21630, ORUFI03G20350, ORUFI12G17250, ORUFI09G07880, ORUFI03G05260, ORUFI03G41240, ORUFI10G20240, ORUFI11G03990, ORUFI11G25030,
ORUFI06G13770, ORUFI01G39710, ORUFI08G03010, ORUFI03G09690, ORUFI02G07300, ORUFI04G08050, ORUFI02G00520, ORUFI02G37930, ORUFI06G02690, ORUFI12G20990, ORUFI05G24750, ORUFI01G16960, ORUFI07G14130, ORUFI01G02430, ORUFI09G01960, ORUFI10G19670, ORUFI09G06230, ORUFI04G17720, ORUFI09G20100, ORUFI03G03070, ORUFI06G11490, ORUFI09G19430, ORUFI08G17880, ORUFI01G16830, ORUFI04G14880,
ORUFI03G35410, ORUFI01G31010, ORUFI02G00450, ORUFI02G05980, ORUFI01G34000, ORUFI05G02000, ORUFI04G12280, ORUFI03G43400, ORUFI11G06110, ORUFI08G14600, ORUFI03G38870, ORUFI05G20310, ORUFI07G22540, ORUFI08G11660, ORUFI07G18610, ORUFI12G20370, ORUFI03G35180, ORUFI02G17440, ORUFI03G41430, ORUFI03G34120, ORUFI11G03440, ORUFI02G10470, ORUFI01G09580, ORUFI03G20150, ORUFI01G23400,
EPlORUG00000000318, ORUFI02G04050, ORUFI11G01410, ORUFI04G18350, ORUFI09G10530, ORUFI01G05880, ORUFI05G12330, EPlORUG00000000885, ORUFI03G27080, ORUFI12G19360, ORUFI07G23030, ORUFI12G15690, ORUFI03G34510, ORUFI06G17720, ORUFI01G17920, ORUFI01G07770, ORUFI05G25600, ORUFI04G06380, ORUFI05G27490, EPlORUG00000000375, ORUFI07G10630, ORUFI03G40760, ORUFI09G19480, ORUFI05G27120, ORUFI05G17310,
ORUFI09G12120, ORUFI03G39860, ORUFI09G01570, ORUFI02G24440, ORUFI03G08630, ORUFI07G20540, ORUFI11G24760, ORUFI03G10670, ORUFI03G06260, ORUFI06G11760, ORUFI01G08160, ORUFI11G07180, ORUFI06G29840, ORUFI03G38300, ORUFI02G10650, ORUFI02G01870, ORUFI10G18990, ORUFI12G00450, ORUFI03G29880, ORUFI08G01410, EPlORUG00000000455, ORUFI09G10340, ORUFI12G20420, ORUFI06G08360, ORUFI04G15170,
EPlORUG00000001279, ORUFI06G03540, ORUFI02G08600, ORUFI05G11840, ORUFI11G23910, ORUFI11G03720, ORUFI03G29360, ORUFI03G02140, ORUFI03G26120, ORUFI12G21100, ORUFI05G30330, ORUFI03G43200, ORUFI02G15280, ORUFI12G12230, ORUFI03G27490, ORUFI07G03300, ORUFI01G04410, ORUFI07G08530, ORUFI01G28020, ORUFI10G15990, ORUFI06G29540, ORUFI03G40350, ORUFI04G00100, ORUFI02G35840, ORUFI08G12450,
ORUFI06G18500, ORUFI02G31310, ORUFI03G06780, ORUFI07G21010, ORUFI03G33100, ORUFI01G22870, ORUFI12G03450, ORUFI10G13390, ORUFI09G02190, ORUFI02G20590, ORUFI11G16370, ORUFI07G23950, ORUFI05G22470, ORUFI09G09880, ORUFI06G21760, ORUFI08G10900, EPlORUG00000000036, ORUFI09G12830, ORUFI10G10630, ORUFI01G08570, ORUFI11G02840, ORUFI05G17420, ORUFI03G36260, ORUFI04G07070, ORUFI11G04400,
ORUFI11G15620, ORUFI01G20770, ORUFI03G08200, ORUFI08G07550, ORUFI11G15110, ORUFI05G14550, ORUFI11G25240, ORUFI12G14560, ORUFI05G28800, ORUFI06G11130, ORUFI12G12820, ORUFI08G00570, ORUFI01G39110, ORUFI06G13970, ORUFI12G06390, ORUFI06G18150, ORUFI03G13480, ORUFI09G00580, ORUFI06G05340, ORUFI08G00750, ORUFI07G08620, ORUFI08G19630, ORUFI04G07040, ORUFI11G24840, ORUFI08G08120,
ORUFI04G08070, ORUFI03G32020, ORUFI01G05050, ORUFI12G03920, ORUFI12G19460, ORUFI02G22030, ORUFI04G04330, ORUFI06G11550, ORUFI10G19260, ORUFI06G28100, ORUFI02G19450, ORUFI01G49290, ORUFI05G16600, ORUFI02G37910, ORUFI05G23680, ORUFI01G38230, ORUFI04G20140, ORUFI05G26130, ORUFI04G14640, ORUFI11G04080, ORUFI09G03730, ORUFI01G38330, ORUFI03G19790, ORUFI11G17390, ORUFI01G22070,
ORUFI03G30050, ORUFI07G21240, ORUFI03G34460, ORUFI10G12160, ORUFI12G15030, ORUFI09G02530, ORUFI07G04470, ORUFI02G09080, ORUFI11G05540, ORUFI02G14510, ORUFI08G09610, ORUFI02G38120, ORUFI01G31200, ORUFI07G12170, ORUFI03G22000, ORUFI02G38020, ORUFI05G27050, ORUFI02G05700, ORUFI09G19690, ORUFI05G12600, EPlORUG00000002947, ORUFI08G17630, ORUFI12G05340, ORUFI03G00510, ORUFI11G24700,
ORUFI08G16530, ORUFI01G40760, ORUFI06G07540, ORUFI02G01100, ORUFI07G27560, ORUFI05G00170, ORUFI01G04280, ORUFI11G00900, ORUFI04G29180, ORUFI08G26380, ORUFI02G18430, ORUFI02G14580, EPlORUG00000002448, ORUFI07G15320, ORUFI04G09800, ORUFI11G04410, EPlORUG00000000552, ORUFI12G08890, ORUFI06G22530, ORUFI09G09150, ORUFI02G20090, ORUFI02G09700, ORUFI03G21020, ORUFI05G23430, ORUFI08G10780,
ORUFI04G04170, ORUFI03G17660, ORUFI06G12410, ORUFI02G26940, ORUFI03G43670, ORUFI01G15390, ORUFI01G36970, ORUFI03G19270, ORUFI03G36150, ORUFI01G03330, ORUFI08G04980, ORUFI12G15220, ORUFI11G01290, ORUFI07G09670, ORUFI04G26560, ORUFI07G05680, ORUFI01G44640, ORUFI06G21900, ORUFI11G22110, ORUFI04G24950, ORUFI11G04550, ORUFI02G16940, ORUFI01G26120, ORUFI01G01660, ORUFI01G48550,
ORUFI07G18840, EPlORUG00000000051, ORUFI01G22450, ORUFI01G44530, ORUFI06G07260, ORUFI01G12770, ORUFI05G07090, ORUFI12G21420, ORUFI06G00520, ORUFI01G09360, ORUFI07G22570, ORUFI12G01680, ORUFI01G11420, ORUFI07G21300, ORUFI08G01990, ORUFI02G33400, ORUFI11G16270, ORUFI08G07910, ORUFI05G05670, ORUFI11G11090, ORUFI10G18770, ORUFI01G22900, ORUFI05G27650, ORUFI04G22960, ORUFI07G15600,
ORUFI01G13700, ORUFI06G08510, ORUFI03G41910, ORUFI11G15600, ORUFI06G10680, ORUFI06G07470, ORUFI01G22140, ORUFI05G13260, ORUFI12G01800, ORUFI03G26000, ORUFI08G19360, ORUFI08G07080, ORUFI12G18870, ORUFI06G28170, ORUFI09G20370, ORUFI04G16930, ORUFI05G25290, ORUFI11G18770, ORUFI07G10200, ORUFI08G08060, ORUFI11G18280, ORUFI12G12800, ORUFI06G19470, ORUFI08G03870, ORUFI02G39460,
ORUFI01G15260, ORUFI05G01670, ORUFI10G12380, ORUFI01G13140, ORUFI03G36100, ORUFI06G17240, ORUFI06G15450, ORUFI12G19950, ORUFI09G10690, ORUFI12G05450, ORUFI04G30510, ORUFI03G01450, ORUFI07G09750, ORUFI07G11740, ORUFI04G24440, ORUFI02G38520, ORUFI07G27110, EPlORUG00000000348, ORUFI09G09580, ORUFI02G21210, ORUFI09G14230, ORUFI09G14900, ORUFI11G19840, EPlORUG00000000941, ORUFI10G00050,
ORUFI08G14740, ORUFI10G17300, ORUFI07G21000, ORUFI02G34520, ORUFI11G20450, ORUFI06G08040, ORUFI04G19400, ORUFI05G04070, ORUFI02G00870, ORUFI04G17440, ORUFI11G10260, ORUFI02G21480, ORUFI11G20570, ORUFI09G00180, ORUFI10G05090, ORUFI05G13410, EPlORUG00000002634, ORUFI03G19040, ORUFI03G31420, ORUFI07G07770, ORUFI02G12180, ORUFI07G05460, ORUFI07G06080, ORUFI07G06860, ORUFI02G03300,
ORUFI03G30210, ORUFI07G24680, ORUFI04G11100, ORUFI11G06810, ORUFI02G16270, ORUFI12G01120, ORUFI01G21480, ORUFI12G05220, ORUFI04G32250, ORUFI10G08060, ORUFI04G30540, ORUFI02G01310, ORUFI03G00670, ORUFI11G21370, ORUFI07G23830, ORUFI11G10680, ORUFI02G38180, EPlORUG00000000520, ORUFI02G09900, ORUFI05G04490, ORUFI02G18640, ORUFI08G10760, ORUFI09G14950, ORUFI03G32440, ORUFI03G43510,
ORUFI09G15000, ORUFI04G21330, ORUFI08G11060, ORUFI08G09590, ORUFI01G02360, ORUFI09G00250, ORUFI02G16890, ORUFI01G03940, ORUFI01G25200, ORUFI05G01780, ORUFI10G14470, ORUFI09G02760, ORUFI03G25870, ORUFI01G03760, ORUFI02G04070, ORUFI04G15610, ORUFI12G07480, ORUFI08G18080, ORUFI06G12590, ORUFI07G01070, ORUFI09G07860, ORUFI02G10620, ORUFI01G43220, ORUFI01G19260, ORUFI09G19170,
ORUFI01G29520, EPlORUG00000003102, ORUFI11G04740, ORUFI04G26530, ORUFI08G02380, ORUFI12G10770, ORUFI03G43320, ORUFI08G01080, ORUFI01G24310, ORUFI02G21690, ORUFI07G00750, ORUFI03G24590, ORUFI07G06190, ORUFI06G11700, ORUFI01G23380, ORUFI01G46040, ORUFI10G11990, ORUFI11G23110, ORUFI06G01020, ORUFI02G29070, ORUFI01G32910, ORUFI02G25090, ORUFI03G28710, ORUFI04G07230, ORUFI05G19590,
ORUFI04G22360, ORUFI05G30200, ORUFI11G01180, ORUFI01G31330, ORUFI01G02950, ORUFI02G07140, ORUFI06G24870, ORUFI10G09490, ORUFI10G20940, ORUFI04G25300, ORUFI02G12490, ORUFI06G18600, ORUFI01G23910, ORUFI10G03900, ORUFI02G12360, ORUFI09G16860, ORUFI04G07950, ORUFI03G24990, ORUFI11G22130, ORUFI04G31740, ORUFI02G17780, ORUFI02G16050, ORUFI03G43230, ORUFI06G07440, ORUFI02G04910,
ORUFI03G11590, ORUFI06G07450, ORUFI08G24700, ORUFI06G05520, ORUFI04G03490, ORUFI12G20580, ORUFI11G12990, ORUFI08G25750, ORUFI01G14990, ORUFI05G17480, ORUFI11G14640, ORUFI12G13210, ORUFI08G10300, ORUFI06G20610, ORUFI11G03150, ORUFI10G13940, ORUFI01G16540, ORUFI08G15780, ORUFI12G03270, ORUFI01G45360, ORUFI08G16750, ORUFI04G15560, ORUFI07G02510, ORUFI03G24350, ORUFI11G20290,
ORUFI03G18160, ORUFI11G24660, ORUFI02G09000, ORUFI12G14690, ORUFI04G30600, ORUFI04G32530, ORUFI05G17100, ORUFI10G10840, ORUFI03G08060, ORUFI04G24760, ORUFI07G16690, ORUFI11G03700, ORUFI03G04740, ORUFI08G04030, ORUFI12G00860, ORUFI02G12620, ORUFI08G01270, ORUFI10G13850, ORUFI01G46580, ORUFI09G21470, ORUFI06G21770, ORUFI01G11040, ORUFI08G24160, ORUFI01G46690, ORUFI02G36980,
ORUFI01G29430, ORUFI04G16350, ORUFI12G15960, ORUFI06G06620, ORUFI09G18470, ORUFI08G09440, EPlORUG00000002879, ORUFI01G33260, ORUFI08G00370, ORUFI07G22090, ORUFI08G14260, ORUFI12G21070, ORUFI01G48930, ORUFI02G28000, ORUFI04G08810, ORUFI08G07660, ORUFI02G08910, ORUFI02G31200, ORUFI02G20700, ORUFI04G08580, ORUFI03G07710, ORUFI03G20290, ORUFI01G17790, ORUFI02G24800, ORUFI06G17220,
ORUFI02G24420, ORUFI02G21930, ORUFI01G35050, ORUFI07G15490, ORUFI09G03270, ORUFI05G00870, EPlORUG00000002688, ORUFI02G36010, ORUFI07G27440, ORUFI09G07580, ORUFI10G18490, ORUFI03G35170, ORUFI03G23200, ORUFI09G14220, ORUFI06G01030, ORUFI03G35710, ORUFI06G21740, ORUFI08G19900, ORUFI03G02210, ORUFI11G16530, ORUFI10G18540, ORUFI12G09580, ORUFI11G16020, ORUFI05G23080, ORUFI06G16900,
ORUFI05G27710, ORUFI05G05810, ORUFI12G15780, ORUFI12G16050, ORUFI08G11290, ORUFI06G12260, ORUFI01G42530, ORUFI09G08740, ORUFI11G21920, ORUFI11G09050, ORUFI02G12870, ORUFI02G07760, ORUFI09G18170, ORUFI02G02210, ORUFI04G15580, ORUFI09G04720, ORUFI09G06370, ORUFI11G10870, ORUFI02G19420, ORUFI02G23410, ORUFI07G19810, ORUFI03G17600, ORUFI11G25690, ORUFI03G30360, ORUFI07G00570,
ORUFI04G28690, ORUFI07G04420, ORUFI06G27940, ORUFI08G14000, EPlORUG00000001866, ORUFI10G17370, ORUFI01G07320, ORUFI08G20930, ORUFI06G07320, ORUFI04G22460, ORUFI10G08920, ORUFI06G13670, ORUFI08G09280, ORUFI10G12710, ORUFI12G02940, ORUFI06G06700, ORUFI10G05570, ORUFI07G04970, ORUFI04G19950, ORUFI03G30400, ORUFI05G27920, ORUFI06G12910, ORUFI12G14480, ORUFI04G24190, ORUFI03G06760,
ORUFI07G06950, ORUFI06G18820, ORUFI06G04210, ORUFI02G09050, ORUFI09G02360, ORUFI03G34800, ORUFI08G24960, ORUFI09G01440, ORUFI02G35340, ORUFI05G04360, ORUFI04G23700, ORUFI04G17530, ORUFI01G34250, ORUFI05G25580, ORUFI08G25740, ORUFI08G15930, ORUFI01G07450, ORUFI07G19230, ORUFI02G14230, ORUFI06G29970, ORUFI06G20120, ORUFI10G09380, ORUFI06G10590, ORUFI11G25250, ORUFI01G38380,
ORUFI12G10150, ORUFI03G28950, ORUFI05G02770, ORUFI03G17850, ORUFI01G39690, ORUFI06G02440, ORUFI02G03960, ORUFI09G16320, ORUFI07G02030, ORUFI04G23060, ORUFI03G22090, ORUFI10G12250, ORUFI05G13810, ORUFI06G01320, ORUFI06G07660, ORUFI07G11750, ORUFI05G10340, ORUFI07G20360, ORUFI01G06840, ORUFI04G04140, ORUFI01G43640, ORUFI08G05830, ORUFI04G16630, ORUFI08G09260, ORUFI10G04460,
ORUFI05G15100, ORUFI01G31320, ORUFI08G21960, ORUFI01G13330, ORUFI08G10320, ORUFI10G07190, ORUFI12G19990, ORUFI03G37960, ORUFI03G34360, ORUFI06G01220, ORUFI05G05190, ORUFI08G23840, ORUFI01G42230, ORUFI04G28330, ORUFI03G06920, ORUFI05G16140, ORUFI04G28300, ORUFI08G08070, ORUFI11G05890, ORUFI10G09000, ORUFI07G12210, ORUFI12G05920, ORUFI10G07270, ORUFI06G07230, ORUFI11G07680,
ORUFI04G03200, ORUFI07G16470, ORUFI09G02800, ORUFI09G11500, ORUFI08G23100, ORUFI06G09850, ORUFI10G17140, ORUFI01G09830, ORUFI11G03400, ORUFI06G14260, ORUFI05G26750, ORUFI06G10460, ORUFI02G32290, ORUFI04G13560, ORUFI12G08790, ORUFI02G37710, ORUFI05G29680, ORUFI04G23940, ORUFI08G03660, ORUFI01G05640, ORUFI06G14750, ORUFI10G14840, ORUFI01G20520, ORUFI09G15870, ORUFI07G15880,
ORUFI06G03730, ORUFI10G19820, ORUFI07G04280, ORUFI01G23900, ORUFI02G09300, ORUFI10G14650, ORUFI05G19130, ORUFI02G02740, ORUFI12G18980, ORUFI01G07500, ORUFI01G43840, ORUFI09G12280, ORUFI06G29500, ORUFI07G15560, ORUFI01G17000, ORUFI11G24240, ORUFI03G43520, ORUFI03G41950, ORUFI10G12900, ORUFI02G10570, ORUFI01G47040, ORUFI03G03390, ORUFI06G06010, ORUFI02G14070, ORUFI08G22240,
ORUFI11G01700, ORUFI10G11030, ORUFI07G01100, ORUFI08G01290, ORUFI04G15900, ORUFI01G08290, ORUFI01G06720, ORUFI04G13500, ORUFI11G21540, ORUFI01G47740, ORUFI01G34150, ORUFI07G27230, ORUFI03G18670, ORUFI09G14920, ORUFI07G21400, ORUFI03G11420, EPlORUG00000000916, ORUFI05G18950, ORUFI08G16620, ORUFI03G27130, ORUFI03G31320, ORUFI07G09710, ORUFI06G20150, ORUFI08G06910, ORUFI08G06150,
ORUFI09G19920, ORUFI06G19150, ORUFI07G11470, ORUFI01G12210, ORUFI02G30700, ORUFI09G14310, ORUFI03G15390, ORUFI11G05820, ORUFI03G23850, ORUFI07G08070, ORUFI04G23580, ORUFI06G09900, ORUFI08G20690, ORUFI08G20190, ORUFI06G18410, ORUFI07G05030, ORUFI06G18840, ORUFI06G15270, ORUFI02G07510, ORUFI09G16600, ORUFI10G07090, ORUFI03G17970, ORUFI07G15400, ORUFI09G08990, ORUFI11G16620,
ORUFI03G21220, ORUFI07G26400, ORUFI04G30180, ORUFI01G25440, EPlORUG00000000035, ORUFI08G10560, ORUFI05G17650, ORUFI12G21520, ORUFI06G27490, ORUFI05G10320, ORUFI02G03070, ORUFI06G25730, ORUFI12G02420, ORUFI03G11150, ORUFI03G21060, ORUFI04G01970, ORUFI06G15300, ORUFI08G02100, ORUFI03G25040, ORUFI02G28870, ORUFI01G21210, ORUFI05G12830, ORUFI05G18220, ORUFI09G14970, ORUFI07G16220,
ORUFI05G23260, ORUFI09G06950, ORUFI03G27320, ORUFI01G15270, ORUFI01G27740, ORUFI01G40560, ORUFI07G00990, ORUFI01G45820, ORUFI07G08510, ORUFI07G05310, ORUFI03G06710, ORUFI01G34610, ORUFI03G16390, ORUFI09G15560, ORUFI12G20080, ORUFI01G18880, ORUFI03G30200, ORUFI05G25330, ORUFI12G05120, ORUFI03G34690, ORUFI05G24970, ORUFI09G08750, ORUFI02G11470, ORUFI11G17140, ORUFI05G26240,
ORUFI07G03590, ORUFI02G17080, ORUFI05G23550, ORUFI07G09240, ORUFI01G47290, ORUFI11G06180, ORUFI08G05430, ORUFI08G01940, ORUFI04G01770, ORUFI05G27740, ORUFI11G01130, ORUFI03G01380, ORUFI11G00120, ORUFI10G08640, ORUFI08G16310, ORUFI10G15260, ORUFI02G18160, ORUFI08G21460, ORUFI06G17920, ORUFI03G07920, ORUFI01G07680, ORUFI08G17740, ORUFI02G12290, ORUFI02G36830, ORUFI04G14970,
ORUFI01G15950, ORUFI08G16370, ORUFI03G01980, ORUFI06G13950, ORUFI03G19960, ORUFI05G21590, ORUFI06G05920, EPlORUG00000000721, ORUFI10G13620, ORUFI10G16210, ORUFI03G20670, ORUFI06G16380, ORUFI02G06050, ORUFI11G07970, ORUFI05G00750, ORUFI10G04500, ORUFI11G06060, ORUFI08G12040, ORUFI08G01480, ORUFI09G00950, ORUFI01G10120, ORUFI09G20730, ORUFI10G16470, ORUFI07G03380, ORUFI03G41940,
ORUFI11G07670, ORUFI03G39290, ORUFI07G24010, ORUFI09G09680, ORUFI07G10260, ORUFI12G10420, EPlORUG00000000712, ORUFI04G06830, ORUFI05G26790, ORUFI11G09830, ORUFI11G01800, ORUFI10G04720, ORUFI12G02460, ORUFI02G17570, ORUFI07G26160, ORUFI05G04020, ORUFI06G23360, ORUFI02G18770, ORUFI01G43930, ORUFI01G12480, ORUFI01G43970, ORUFI09G18500, ORUFI10G20210, ORUFI04G15270, ORUFI01G33180,
ORUFI02G39280, ORUFI04G18290, ORUFI08G09230, ORUFI08G24430, ORUFI02G08820, ORUFI02G01760, ORUFI11G05320, ORUFI12G19850, ORUFI04G02920, ORUFI01G43780, ORUFI03G43240, ORUFI01G42480, ORUFI04G31340, ORUFI10G19610, ORUFI11G03270, ORUFI12G19020, ORUFI02G10500, ORUFI07G19530, ORUFI09G04970, ORUFI03G23460, ORUFI03G24540, ORUFI05G21070, ORUFI03G13000, ORUFI08G12810, ORUFI06G15090,
ORUFI04G26940, ORUFI03G25020, ORUFI05G10840, ORUFI09G19120, ORUFI08G16550, ORUFI10G04050, ORUFI09G11020, ORUFI07G12890, ORUFI01G14460, ORUFI11G12160, ORUFI03G37050, ORUFI01G00010, ORUFI09G08780, ORUFI11G05710, ORUFI01G12990, ORUFI03G14490, ORUFI08G13830, EPlORUG00000003025, ORUFI02G23530, ORUFI04G17840, ORUFI11G11830, ORUFI01G15240, ORUFI03G42050, ORUFI11G22520, ORUFI02G29090,
ORUFI11G21640, ORUFI02G40040, ORUFI01G25310, ORUFI11G15160, ORUFI01G44800, ORUFI08G21670, ORUFI06G26370, ORUFI04G23880, ORUFI07G08300, ORUFI02G26770, ORUFI01G06760, ORUFI07G12370, ORUFI05G08640, ORUFI09G17120, ORUFI04G04600, ORUFI04G05930, ORUFI04G15100, ORUFI02G17600, ORUFI11G05930, ORUFI09G09520, ORUFI01G46660, ORUFI09G16870, ORUFI03G29610, ORUFI01G17340, ORUFI09G06650,
ORUFI05G14080, ORUFI06G14290, ORUFI11G04710, ORUFI01G23750, ORUFI01G46220, ORUFI04G18910, ORUFI05G07070, ORUFI07G00480, ORUFI07G23710, ORUFI11G25420, ORUFI05G25090, ORUFI11G01300, ORUFI01G02640, ORUFI01G06450, ORUFI05G11210, ORUFI05G19000, ORUFI11G22450, ORUFI09G18690, ORUFI04G05770, ORUFI03G05550, ORUFI05G05990, ORUFI10G20850, ORUFI07G09250, ORUFI01G42940, ORUFI08G22210,
ORUFI07G04940, ORUFI05G19340, ORUFI06G08370, ORUFI07G09120, ORUFI08G03060, ORUFI09G00540, ORUFI03G20120, ORUFI07G06560, ORUFI02G24370, ORUFI05G19270, ORUFI04G20260, ORUFI01G43160, ORUFI07G05450, ORUFI02G00630, ORUFI06G05320, ORUFI11G12340, ORUFI10G11970, ORUFI01G35630, ORUFI10G10270, ORUFI03G15130, ORUFI03G14050, ORUFI01G45890, ORUFI10G04300, ORUFI05G27950, ORUFI07G08650,
ORUFI01G45340, ORUFI05G13080, ORUFI06G28390, ORUFI04G07550, ORUFI12G01270, ORUFI04G14850, ORUFI01G36800, ORUFI02G40050, ORUFI12G13620, ORUFI09G13110, ORUFI02G39950, ORUFI09G14160, ORUFI01G46490, ORUFI05G22460, ORUFI10G07860, ORUFI01G46610, ORUFI10G01170, ORUFI02G23900, ORUFI04G15940, ORUFI01G21310, ORUFI01G02410, ORUFI11G08510, ORUFI09G10200, ORUFI11G01770, ORUFI01G38310,
ORUFI06G02360, ORUFI07G14280, ORUFI02G11140, ORUFI10G17800, ORUFI10G04430, ORUFI09G00570, ORUFI05G21190, ORUFI12G12830, ORUFI04G24430, ORUFI01G20750, ORUFI02G09100, ORUFI02G19780, ORUFI11G02010, ORUFI01G27080, ORUFI07G23840, ORUFI04G07260, ORUFI06G23430, ORUFI06G00030, ORUFI12G20820, ORUFI07G04800, ORUFI02G24810, ORUFI11G10190, ORUFI07G18980, EPlORUG00000000623, ORUFI02G04660,
ORUFI05G14120, ORUFI02G30620, ORUFI12G17290, ORUFI01G17570, ORUFI03G25770, ORUFI08G17260, ORUFI08G05410, ORUFI03G42590, ORUFI08G17810, ORUFI04G16730, ORUFI11G10120, ORUFI10G19850, ORUFI07G09030, ORUFI06G06370, ORUFI02G30030, ORUFI08G17000, ORUFI02G24400, ORUFI03G38000, ORUFI12G20060, ORUFI08G00210, ORUFI09G11470, ORUFI03G12430, ORUFI01G28520, ORUFI01G09660, ORUFI12G06740,
ORUFI01G39660, ORUFI06G09300, ORUFI03G34180, ORUFI01G39780, ORUFI03G02260, ORUFI01G41780, ORUFI02G13200, ORUFI03G12880, ORUFI08G13120, ORUFI10G19390, ORUFI03G05070, ORUFI08G24400, ORUFI07G12250, ORUFI01G37830, ORUFI09G01740, ORUFI09G01250, ORUFI04G28070, ORUFI12G07990, ORUFI06G03360, ORUFI08G15160, ORUFI01G49410, ORUFI06G23020, ORUFI07G17470, ORUFI10G03470, ORUFI09G20950,
ORUFI07G10000, ORUFI01G09710, ORUFI11G24150, ORUFI02G00820, EPlORUG00000000483, ORUFI06G11260, ORUFI02G21600, ORUFI07G15680, ORUFI11G19160, ORUFI08G18100, ORUFI08G18910, ORUFI03G27630, ORUFI08G24620, ORUFI03G02580, ORUFI04G22260, ORUFI08G22730, EPlORUG00000002779, ORUFI02G02940, ORUFI08G16100, ORUFI05G22750, ORUFI03G38740, ORUFI05G10760, ORUFI08G08310, ORUFI08G01900, ORUFI05G02590,
ORUFI08G20300, ORUFI09G13090, ORUFI02G33200, ORUFI03G21620, ORUFI08G16110, ORUFI09G05500, ORUFI01G41870, ORUFI07G20630, ORUFI04G05330, ORUFI02G35230, ORUFI11G18370, ORUFI07G21180, ORUFI01G36310, ORUFI08G25140, ORUFI05G22860, ORUFI04G31560, ORUFI01G41480, ORUFI05G02150, ORUFI03G16610, ORUFI01G16820, ORUFI08G23210, ORUFI08G24220, ORUFI03G12090, ORUFI12G14510, ORUFI10G07970,
ORUFI12G18260, ORUFI09G12210, ORUFI06G14500, ORUFI04G27150, ORUFI02G06080, ORUFI03G30480, ORUFI03G06380, ORUFI02G17900, ORUFI10G03120, ORUFI03G03270, ORUFI06G07250, ORUFI04G07330, ORUFI05G27230, ORUFI05G13090, ORUFI01G19450, ORUFI03G14460, ORUFI05G13950, ORUFI12G01330, ORUFI04G30450, ORUFI12G13750, ORUFI08G17330, ORUFI08G12590, ORUFI07G05050, ORUFI02G25360, ORUFI01G04060,
ORUFI02G19840, ORUFI01G08490, ORUFI04G22430, ORUFI12G00890, ORUFI09G12980, ORUFI11G04660, ORUFI04G29360, ORUFI04G27080, ORUFI03G10760, ORUFI03G05530, ORUFI11G18400, ORUFI02G37340, ORUFI03G09020, ORUFI05G23700, ORUFI03G25240, ORUFI05G01610, ORUFI12G15630, ORUFI02G06810, ORUFI08G01060, ORUFI06G01290, ORUFI09G12700, ORUFI07G09080, ORUFI07G13360, ORUFI07G09520, ORUFI08G03930,
ORUFI10G07060, ORUFI10G17440, ORUFI01G12050, ORUFI08G01910, ORUFI06G04680, ORUFI06G24680, ORUFI05G16410, ORUFI02G38900, ORUFI01G12560, ORUFI10G02100, ORUFI01G16570, ORUFI07G14090, ORUFI10G12460, ORUFI01G36420, ORUFI02G21670, ORUFI07G05540, ORUFI04G00430, ORUFI09G21590, ORUFI02G09720, ORUFI05G26980, EPlORUG00000000328, ORUFI08G18000, ORUFI06G16000, ORUFI06G18760, ORUFI09G07240,
ORUFI10G18940, ORUFI02G20860, ORUFI02G37410, ORUFI01G18970, ORUFI10G00300, ORUFI10G16260, ORUFI02G03250, ORUFI01G48150, ORUFI06G27430, ORUFI08G01050, ORUFI02G38040, ORUFI05G10170, ORUFI12G18970, ORUFI09G04390, ORUFI07G01060, ORUFI07G17380, ORUFI12G04240, ORUFI05G02420, ORUFI12G13440, ORUFI03G36280, ORUFI06G18310, ORUFI07G07900, ORUFI01G00960, ORUFI09G13400, ORUFI01G49150,
ORUFI10G18130, ORUFI10G10890, ORUFI09G07930, ORUFI05G25570, ORUFI01G48190, ORUFI09G12760, ORUFI03G34330, ORUFI01G35430, ORUFI06G28730, ORUFI03G26580, ORUFI03G16780, ORUFI01G42730, ORUFI01G03970, ORUFI04G31070, ORUFI01G38680, ORUFI01G17890, ORUFI08G22660, ORUFI07G16070, ORUFI12G17580, ORUFI08G18710, ORUFI01G02310, ORUFI04G25820, ORUFI11G21230, ORUFI12G19160, ORUFI01G22540,
ORUFI04G12050, ORUFI06G21440, ORUFI05G10620, ORUFI01G25100, ORUFI02G02590, ORUFI11G21490, ORUFI06G23560, ORUFI12G13010, ORUFI02G40160, ORUFI03G35720, ORUFI01G39340, ORUFI04G20500, ORUFI02G18750, EPlORUG00000003098, ORUFI06G30080, ORUFI03G05190, ORUFI04G11730, ORUFI08G07580, ORUFI01G08540, ORUFI03G17610, ORUFI10G15370, ORUFI11G18930, ORUFI12G03290, ORUFI10G04780, ORUFI03G27860,
ORUFI03G29750, ORUFI04G20390, ORUFI02G21310, ORUFI03G12830, ORUFI03G41050, ORUFI01G03470, ORUFI03G37280, ORUFI02G39120, ORUFI11G17810, ORUFI01G12240, ORUFI04G08350, ORUFI01G44770, ORUFI09G05700, ORUFI02G24430, ORUFI10G09500, ORUFI12G04200, ORUFI10G02730, ORUFI02G12060, ORUFI05G11610, ORUFI08G02450, ORUFI03G13710, ORUFI01G01370, ORUFI06G09000, ORUFI04G05800, ORUFI01G09750,
ORUFI09G00200, ORUFI01G41890, ORUFI05G01480, ORUFI04G07160, ORUFI08G23120, ORUFI05G22150, ORUFI11G03770, ORUFI06G02860, ORUFI08G10660, ORUFI06G23330, ORUFI11G20770, ORUFI03G30140, ORUFI04G07030, ORUFI06G25900, ORUFI01G13550, ORUFI12G04350, ORUFI11G23180, ORUFI02G10680, ORUFI05G00450, ORUFI07G13260, ORUFI05G28310, ORUFI02G16380, ORUFI05G20550, ORUFI01G22330, ORUFI02G01740,
ORUFI08G09100, ORUFI03G22380, ORUFI07G24130, ORUFI08G12410, ORUFI06G15110, ORUFI02G39530, ORUFI06G18660, EPlORUG00000001818, ORUFI03G28910, ORUFI04G12780, ORUFI03G32180, ORUFI07G24270, ORUFI05G30020, ORUFI09G11490, ORUFI04G09780, ORUFI02G10180, ORUFI03G34990, ORUFI04G08900, ORUFI02G18200, ORUFI08G17300, ORUFI02G32300, ORUFI12G03630, ORUFI01G28650, ORUFI06G00700, ORUFI04G13250,
ORUFI10G08400, ORUFI01G10510, ORUFI09G16580, ORUFI07G08350, ORUFI03G14430, ORUFI04G19790, ORUFI01G21810, ORUFI03G28360, ORUFI06G06680, ORUFI03G31160, ORUFI08G14500, ORUFI02G16730, ORUFI01G25010, ORUFI06G07600, ORUFI01G27530, ORUFI12G08720, ORUFI02G22470, ORUFI03G19230, ORUFI01G08350, ORUFI08G24310, ORUFI11G05510, ORUFI05G07630, ORUFI02G31590, ORUFI04G24460, ORUFI11G10580,
ORUFI08G22230, EPlORUG00000003170, ORUFI07G28240, ORUFI06G28910, ORUFI03G25940, ORUFI01G05140, ORUFI12G16710, ORUFI12G16480, ORUFI05G07740, ORUFI02G20210, ORUFI07G11000, ORUFI02G08070, ORUFI02G27410, ORUFI11G06310, ORUFI06G11610, ORUFI10G08690, ORUFI11G07960, ORUFI04G26360, ORUFI07G22470, ORUFI04G12240, ORUFI02G09420, ORUFI09G15350, ORUFI03G05610, ORUFI10G02700, ORUFI04G20870,
ORUFI06G18350, ORUFI04G25760, ORUFI08G16910, ORUFI09G20570, ORUFI12G16470, ORUFI07G03170, ORUFI11G08580, ORUFI07G24320, ORUFI03G04900, ORUFI12G01390, ORUFI05G02640, ORUFI09G09290, ORUFI07G06050, ORUFI02G07570, ORUFI06G11000, ORUFI07G13770, ORUFI04G24280, ORUFI03G31640, ORUFI04G03980, ORUFI11G02760, ORUFI03G29220, ORUFI02G26490, ORUFI07G13970, ORUFI05G17500, ORUFI10G18580

Regulon: ORUFI11G08240 targets
